Organism: Brassica oleracea
Source: MapMan bin assignment (PLAZA 5.0)

Genes assigned to this bin (1):
- BolC9t54403H

MapMan bin: Vesicle trafficking > post-Golgi trafficking > vesicle tethering > Golgin-mediated tethering > golgin (GC1)
Identifier: 22.3.4.10.3
Parent bin: Vesicle trafficking > post-Golgi trafficking > vesicle tethering > Golgin-mediated tethering
